Hexose metabolism in Massilia cellulosiltytica

Class: Carbohydrate metabolism. Proteins placed by automatic annotation (unreviewed entries).

Member: aldose 1-epimerase (EC 5.1.3.3). Genes: GPY61_28875 (A0A7X3KAC9)
  alpha-D-glucose = beta-D-glucose [RHEA:10264]
